D-glycero-D-manno-heptose 7-phosphate biosynthesis in Paraburkholderia graminis C4D1M

Class: Carbohydrate biosynthesis. Proteins placed by automatic annotation (unreviewed entries).

Sub-pathway: D-glycero-alpha-D-manno-heptose 7-phosphate and D-glycero-beta-D-manno-heptose 7-phosphate from sedoheptulose 7-phosphate
Step 1 of 1: D-sedoheptulose-7-phosphate isomerase (EC 5.3.1.28). Genes: gmhA (BgramDRAFT_3898, B1G3G1)
  2 D-sedoheptulose 7-phosphate = D-glycero-alpha-D-manno-heptose 7-phosphate + D-glycero-beta-D-manno-heptose 7-phosphate [RHEA:27489]
